Pathway: Peroxisome - Paraurantiacibacter namhicola
KEGG pathway anh04146
Organism: Paraurantiacibacter namhicola (Prokaryotes > Bacteria > Alphaproteobacteria > Paraurantiacibacter)
Genes are placed on KEGG's reference pathway by orthology. The organism may not use every step.
Class: Cellular Processes > Transport and catabolism

[Genes]
* A6F65_00465: Long-chain-fatty-acid--CoA ligase FadD15 [K01897; EC 6.2.1.3]
* fadD (A6F65_01407): Long-chain-fatty-acid--CoA ligase [K01897; EC 6.2.1.3]
* icd (A6F65_01399): Isocitrate dehydrogenase [NADP] [K00031; EC 1.1.1.42]
* yngG (A6F65_00064): Hydroxymethylglutaryl-CoA lyase YngG [K01640; EC 4.1.3.4]
* yojM (A6F65_00279): Superoxide dismutase-like protein YojM precursor [K04565; EC 1.15.1.1]
* sodB (A6F65_02505): Superoxide dismutase (Fe) [K04564; EC 1.15.1.1]
